Organism: Triticum dicoccoides
Source: MapMan bin assignment (PLAZA 5.0)

Genes assigned to this bin (2):
- LOC119287719 (methylcrotonoyl-CoA carboxylase beta chain, mitochondrial-like)
- LOC119329052 (methylcrotonoyl-CoA carboxylase beta chain, mitochondrial-like)

MapMan bin: Amino acid metabolism > degradation > branched-chain amino acid > leucine > methylcrotonoyl-CoA carboxylase heterodimer > subunit beta
Identifier: 4.2.7.5.1.2
Parent bin: Amino acid metabolism > degradation > branched-chain amino acid > leucine > methylcrotonoyl-CoA carboxylase heterodimer
